L-threonine biosynthesis in Enterobacillus tribolii

Class: Amino-acid biosynthesis. Proteins placed by automatic annotation (unreviewed entries).

Sub-pathway: L-threonine from L-aspartate
Step 1 of 5: aspartate kinase (EC 2.7.2.4). Genes: C8D90_109144 (A0A370QGR5)
  L-aspartate + ATP = 4-phospho-L-aspartate + ADP [RHEA:23776]
Step 1 of 5: aspartate kinase (EC 2.7.2.4); homoserine dehydrogenase (EC 1.1.1.3). Genes: C8D90_11184 (A0A370QEJ1), C8D90_105182 (A0A370QQ61)
  L-aspartate + ATP = 4-phospho-L-aspartate + ADP [RHEA:23776]
  L-homoserine + NAD(+) = L-aspartate 4-semialdehyde + NADH + H(+) [RHEA:15757]
  L-homoserine + NADP(+) = L-aspartate 4-semialdehyde + NADPH + H(+) [RHEA:15761]
Step 2 of 5: aspartate-semialdehyde dehydrogenase (EC 1.2.1.11). Genes: asd (C8D90_103156, A0A370QU58)
  L-aspartate 4-semialdehyde + phosphate + NADP(+) = 4-phospho-L-aspartate + NADPH + H(+) [RHEA:24284]
Step 4 of 5: homoserine kinase (EC 2.7.1.39). Genes: thrB (C8D90_105181, A0A370QQ60)
  L-homoserine + ATP = O-phospho-L-homoserine + ADP + H(+) [RHEA:13985]
Step 5 of 5: threonine synthase (EC 4.2.3.1). Genes: C8D90_105180 (A0A370QQ37)
  O-phospho-L-homoserine + H2O = L-threonine + phosphate [RHEA:10840]
